Organism: Enemella dayhoffiae. Proteins placed by automatic annotation (unreviewed entries).

Sub-pathway: 5-phospho-alpha-D-ribose 1-diphosphate from D-ribose 5-phosphate (route I)
Step 1 of 1: ribose-phosphate diphosphokinase (EC 2.7.6.1). Genes: prs (CGZ93_16140, A0A255GTP3)
  D-ribose 5-phosphate + ATP = 5-phospho-alpha-D-ribose 1-diphosphate + AMP + H(+) [RHEA:15609]

Pathway: 5-phospho-alpha-D-ribose 1-diphosphate biosynthesis (metabolic intermediate biosynthesis) in Enemella dayhoffiae.
